CMP-3-deoxy-D-manno-octulosonate biosynthesis in Rodentibacter trehalosifermentans

Class: Nucleotide-sugar biosynthesis. Proteins placed by automatic annotation (unreviewed entries).

Sub-pathway: CMP-3-deoxy-D-manno-octulosonate from 3-deoxy-D-manno-octulosonate and CTP
Step 1 of 1: 3-deoxy-manno-octulosonate cytidylyltransferase (EC 2.7.7.38). Genes: kdsB (BKK52_04305, A0A1V3J2E7)
  3-deoxy-alpha-D-manno-oct-2-ulosonate + CTP = CMP-3-deoxy-beta-D-manno-octulosonate + diphosphate [RHEA:23448]
